Reactions with no subsystem in Xanthomonas phaseoli pv. manihotis str. CIO151 (part 3 of 3)
Subsystem of Xam_Biomass&Xanthan(completed_mar15)_model (davidoctaviobotero/Xpm_metabolic_model), a genome-scale metabolic model of Xanthomonas phaseoli pv. manihotis str. CIO151. It holds 699 reactions and 428 genes.

462. MNXR27667
   MNXM10474 + NADP+ <=> MNXM10475 + H+ + NADPH  (cytosol)
   Genes: 1185660.4.peg.3578 or 1185660.4.peg.409 or 1185660.4.peg.401 or 1185660.4.peg.1143 or 1185660.4.peg.4522 or 1185660.4.peg.1112 or 1185660.4.peg.3753

463. MNXR27668
   MNXM10474 => MNXM8226 + H2O  (cytosol)
   Genes: unknown gene

464. MNXR27669
   MNXM8226 + H+ + NADPH => MNXM8225 + NADP+  (cytosol)
   Genes: 1185660.4.peg.375

465. 9-methyl-decanoyl-ACP:malonyl-[acyl-carrier-protein] C-acyltransferase (decarboxylating) (rxn05396_c0), EC 2.3.1.0
   MNXM8225 + Malonyl-[acyl-carrier protein] => ACP + MNXM9671 + CO2  (cytosol)
   Genes: 1185660.4.peg.1145 and (1185660.4.peg.1140 or 1185660.4.peg.2283)

466. MNXR27671
   MNXM9671 + H+ + NADPH <=> MNXM9670 + NADP+  (cytosol)
   Genes: 1185660.4.peg.1112 or 1185660.4.peg.3753 or 1185660.4.peg.3578 or 1185660.4.peg.401 or 1185660.4.peg.409 or 1185660.4.peg.4522 or 1185660.4.peg.1143

467. MNXR27672
   MNXM9670 => MNXM8011 + H2O  (cytosol)
   Genes: unknown gene

468. MNXR27673
   MNXM8011 + H+ + NADPH => MNXM8010 + NADP+  (cytosol)
   Genes: 1185660.4.peg.375

469. 11-methyl-dodecanoyl-ACP:malonyl-[acyl-carrier-protein] C-acyltransferase (decarboxylating) (rxn05400_c0), EC 2.3.1.0
   MNXM8010 + Malonyl-[acyl-carrier protein] => ACP + MNXM9695 + CO2  (cytosol)
   Genes: 1185660.4.peg.1145 and (1185660.4.peg.1140 or 1185660.4.peg.2283)

470. MNXR27675
   MNXM9695 + H+ + NADPH <=> MNXM9694 + NADP+  (cytosol)
   Genes: 1185660.4.peg.3753 or 1185660.4.peg.1112 or 1185660.4.peg.3578 or 1185660.4.peg.4522 or 1185660.4.peg.1143 or 1185660.4.peg.409 or 1185660.4.peg.401

471. MNXR27676
   MNXM9694 => MNXM8019 + H2O  (cytosol)
   Genes: unknown gene

472. MNXR27677
   MNXM8019 + H+ + NADPH => MNXM6644 + NADP+  (cytosol)
   Genes: 1185660.4.peg.375

473. 13-methyl-tetra-decanoyl-ACP:malonyl-[acyl-carrier-protein] C-acyltransferase (decarboxylating) (rxn05404_c0), EC 2.3.1.0
   MNXM6644 + Malonyl-[acyl-carrier protein] => ACP + MNXM9707 + CO2  (cytosol)
   Genes: (1185660.4.peg.1140 or 1185660.4.peg.2283) and 1185660.4.peg.1145

474. MNXR27679
   MNXM9707 + H+ + NADPH <=> MNXM9706 + NADP+  (cytosol)
   Genes: 1185660.4.peg.3753 or 1185660.4.peg.1112 or 1185660.4.peg.401 or 1185660.4.peg.409 or 1185660.4.peg.4522 or 1185660.4.peg.1143 or 1185660.4.peg.3578

475. MNXR27680
   MNXM9706 => MNXM8027 + H2O  (cytosol)
   Genes: unknown gene

476. MNXR27681
   MNXM8027 + H+ + NADPH => MNXM8026 + NADP+  (cytosol)
   Genes: 1185660.4.peg.375

477. MNXR27684
   MNXM10218 + NADP+ <=> MNXM10220 + H+ + NADPH  (cytosol)
   Genes: 1185660.4.peg.1112 or 1185660.4.peg.3753 or 1185660.4.peg.401 or 1185660.4.peg.409 or 1185660.4.peg.1143 or 1185660.4.peg.4522 or 1185660.4.peg.3578

478. MNXR27686
   MNXM8150 + H+ + NADPH => MNXM8148 + NADP+  (cytosol)
   Genes: 1185660.4.peg.375

479. 4-methyl-pentanoyl-ACP:malonyl-[acyl-carrier-protein] C-acyltransferase (decarboxylating) (rxn05413_c0), EC 2.3.1.0
   MNXM8148 + Malonyl-[acyl-carrier protein] => ACP + MNXM10369 + CO2  (cytosol)
   Genes: 1185660.4.peg.1145 and (1185660.4.peg.2283 or 1185660.4.peg.1140)

480. MNXR27688
   MNXM10367 + NADP+ <=> MNXM10369 + H+ + NADPH  (cytosol)
   Genes: 1185660.4.peg.1112 or 1185660.4.peg.3753 or 1185660.4.peg.409 or 1185660.4.peg.401 or 1185660.4.peg.4522 or 1185660.4.peg.1143 or 1185660.4.peg.3578

481. MNXR27690
   MNXM8196 + H+ + NADPH => MNXM8194 + NADP+  (cytosol)
   Genes: 1185660.4.peg.375

482. 6-methyl-heptanoyl-ACP:malonyl-[acyl-carrier-protein] C-acyltransferase (decarboxylating) (rxn05417_c0), EC 2.3.1.0
   MNXM8194 + Malonyl-[acyl-carrier protein] => ACP + MNXM10449 + CO2  (cytosol)
   Genes: 1185660.4.peg.1145 and (1185660.4.peg.1140 or 1185660.4.peg.2283)

483. MNXR27692
   MNXM10447 + NADP+ <=> MNXM10449 + H+ + NADPH  (cytosol)
   Genes: 1185660.4.peg.3578 or 1185660.4.peg.401 or 1185660.4.peg.409 or 1185660.4.peg.4522 or 1185660.4.peg.1143 or 1185660.4.peg.3753 or 1185660.4.peg.1112

484. MNXR27694
   MNXM8221 + H+ + NADPH => MNXM8219 + NADP+  (cytosol)
   Genes: 1185660.4.peg.375

485. 8-methyl-nonanoyl-ACP:malonyl-[acyl-carrier-protein] C-acyltransferase (decarboxylating) (rxn05421_c0), EC 2.3.1.0
   MNXM8219 + Malonyl-[acyl-carrier protein] => ACP + MNXM9656 + CO2  (cytosol)
   Genes: (1185660.4.peg.2283 or 1185660.4.peg.1140) and 1185660.4.peg.1145

486. MNXR27696
   MNXM9656 + H+ + NADPH <=> MNXM9654 + NADP+  (cytosol)
   Genes: 1185660.4.peg.1112 or 1185660.4.peg.3753 or 1185660.4.peg.4522 or 1185660.4.peg.1143 or 1185660.4.peg.401 or 1185660.4.peg.409 or 1185660.4.peg.3578

487. MNXR27698
   MNXM8005 + H+ + NADPH => MNXM8006 + NADP+  (cytosol)
   Genes: 1185660.4.peg.375

488. 10-methyl-undecanoyl-ACP:malonyl-[acyl-carrier-protein] C-acyltransferase (decarboxylating) (rxn05425_c0), EC 2.3.1.0
   MNXM8006 + Malonyl-[acyl-carrier protein] => ACP + MNXM9685 + CO2  (cytosol)
   Genes: 1185660.4.peg.1145 and (1185660.4.peg.1140 or 1185660.4.peg.2283)

489. MNXR27700
   MNXM9685 + H+ + NADPH <=> MNXM9683 + NADP+  (cytosol)
   Genes: 1185660.4.peg.3578 or 1185660.4.peg.1143 or 1185660.4.peg.4522 or 1185660.4.peg.409 or 1185660.4.peg.401 or 1185660.4.peg.1112 or 1185660.4.peg.3753

490. MNXR27702
   MNXM8016 + H+ + NADPH => MNXM6637 + NADP+  (cytosol)
   Genes: 1185660.4.peg.375

491. 12-methyl-tridecanoyl-ACP:malonyl-[acyl-carrier-protein] C-acyltransferase (decarboxylating) (rxn05429_c0), EC 2.3.1.0
   MNXM6637 + Malonyl-[acyl-carrier protein] => ACP + MNXM9701 + CO2  (cytosol)
   Genes: (1185660.4.peg.2283 or 1185660.4.peg.1140) and 1185660.4.peg.1145

492. MNXR27704
   MNXM9701 + H+ + NADPH <=> MNXM9699 + NADP+  (cytosol)
   Genes: 1185660.4.peg.1143 or 1185660.4.peg.4522 or 1185660.4.peg.401 or 1185660.4.peg.409 or 1185660.4.peg.3578 or 1185660.4.peg.3753 or 1185660.4.peg.1112

493. MNXR27706
   MNXM8025 + H+ + NADPH => MNXM8023 + NADP+  (cytosol)
   Genes: 1185660.4.peg.375

494. MNXR2772
   H2O + (R)-S-Lactoylglutathione => MNXM57 + H+ + D-Lactate  (cytosol)
   Genes: 1185660.4.peg.3978 or 1185660.4.peg.1088 or 1185660.4.peg.403

495. MNXR27735
   MNXM10035 + NADP+ <=> MNXM10116 + H+ + NADPH  (cytosol)
   Genes: 1185660.4.peg.409 or 1185660.4.peg.401 or 1185660.4.peg.4522 or 1185660.4.peg.1143 or 1185660.4.peg.3578 or 1185660.4.peg.3753 or 1185660.4.peg.1112

496. MNXR27737
   MNXM9168 + H+ + NADPH => MNXM7607 + NADP+  (cytosol)
   Genes: 1185660.4.peg.375

497. MNXR28722
   MNXM11392 + H2O => MNXM5129 + H+ + Phosphate  (cytosol)
   Genes: unknown gene

498. MNXR28723
   MNXM11358 + H2O => MNXM5124 + H+ + Phosphate  (cytosol)
   Genes: unknown gene

499. MNXR33785
   3-Phospho-D-glycerate + MNXM1723 + H+ <=> 3-Phospho-D-glyceroyl phosphate + D-Glucose 1-phosphate  (cytosol)
   Genes: 1185660.4.peg.3266

500. cyclic 2,3-diphosphoglycerate synthase (rxn02362_c0), EC 4.6.1.-
   3-Phospho-D-glyceroyl phosphate + ATP C10H12N5O13P3 <=> ADP C10H12N5O10P2 + cdpg + Phosphate  (cytosol)
   Genes: 1185660.4.peg.1764

501. MNXR73710
   MNXM90088 + Diphosphate <=> D-Glucose 1-phosphate + GTP C10H12N5O14P3 + H+  (cytosol)
   Genes: 1185660.4.peg.2317

502. MNXR79288
   Phosphate + Sucrose C12H22O11 <=> D-Fructose + D-Glucose 1-phosphate  (cytosol)
   Genes: 1185660.4.peg.3321

503. MNXR93694
   D-Fructose + D-Glucose <=> MNXM339 + D-Sorbitol  (cytosol)
   Genes: 1185660.4.peg.917

504. MNXR5689
   MNXM339 + H2O => D-Gluconate + H+  (cytosol)
   Genes: 1185660.4.peg.4088 or 1185660.4.peg.528 or 1185660.4.peg.916

505. MNXR34453
   2-Deoxy-D-ribose 5-phosphate + ADP C10H12N5O10P2 + H+ <=> MNXM90412 + ATP C10H12N5O13P3  (cytosol)
   Genes: 1185660.4.peg.865

506. MNXR3469
   5-Methylthio-5-deoxy-D-ribulose 1-phosphate => 2h3kmtp + H2O  (cytosol)
   Genes: 1185660.4.peg.1885

507. MNXR3536
   MNXM624 + ADP C10H12N5O10P2 + H+ <=> MNXM200 + ATP C10H12N5O13P3  (cytosol)
   Genes: 1185660.4.peg.2318

508. MNXR35657
   MNXM1289 + H+ + NADPH <=> Isocitrate + NADP+  (cytosol)
   Genes: 1185660.4.peg.3634

509. MNXR4402
   NAD+ + Prephenate => 2-Hydroxy-3-(4-hydroxyphenyl)propenoate + CO2 + NADH  (cytosol)
   Genes: 1185660.4.peg.1377

510. MNXR4403
   NADP+ + Prephenate => 2-Hydroxy-3-(4-hydroxyphenyl)propenoate + CO2 + NADPH  (cytosol)
   Genes: 1185660.4.peg.1377

511. MNXR5314
   H2O + UDP-2,3-bis(3-hydroxytetradecanoyl)glucosamine => 2 H+ + LipidX HP + UMP C9H11N2O9P  (cytosol)
   Genes: 1185660.4.peg.1066

512. MNXR5404
   MNXM1289 + H+ => 2-Oxoglutarate + CO2  (cytosol)
   Genes: 1185660.4.peg.3634

513. MNXR5449
   MNXM3173 + H+ + NADH <=> NAD+ + 3alpha,7alpha,24-Trihydroxy-5beta-cholestanoyl-CoA  (cytosol)
   Genes: 1185660.4.peg.2234 or 1185660.4.peg.1548

514. MNXR5630
   MNXM5283 + CoA => AMP C10H12N5O7P + H+ + Propanoyl-CoA  (cytosol)
   Genes: 1185660.4.peg.4012

515. MNXR5724
   MNXM1034 + H2O <=> 3-Hydroxy-2-methylpropanoate + CoA + H+  (cytosol)
   Genes: 1185660.4.peg.1539

516. MNXR5727
   MNXM770 + H2O + NADP+ => 2-Oxoglutarate + 2 H+ + NADPH  (cytosol)
   Genes: 1185660.4.peg.2464

517. MNXR5765
   MNXM277 + H+ + NADH <=> MNXM832 + NAD+  (cytosol)
   Genes: 1185660.4.peg.29 or 1185660.4.peg.180 or 1185660.4.peg.3035 or 1185660.4.peg.3115 or 1185660.4.peg.2389

518. MNXR58251
   MNXM4010 + H+ + NADH <=> L-Histidinol + NAD+  (cytosol)
   Genes: 1185660.4.peg.1873 or 1185660.4.peg.1873

519. MNXR58824
   ATP C10H12N5O13P3 + D-Glycero-D-manno-heptose 7-phosphate => MNXM1736 + ADP C10H12N5O10P2 + H+  (cytosol)
   Genes: unknown gene

520. MNXR2786
   MNXM1736 + H2O => D-Glycero-D-manno-heptose 1-phosphate + Phosphate  (cytosol)
   Genes: unknown gene

521. MNXR5887
   MNXM5283 + Diphosphate => ATP C10H12N5O13P3 + H+ + Propionate (n-C3:0)  (cytosol)
   Genes: 1185660.4.peg.4012

522. MNXR59227
   MNXM4010 + H2O + NAD+ => 2 H+ + L-Histidine + NADH  (cytosol)
   Genes: 1185660.4.peg.1873 or 1185660.4.peg.1873

523. MNXR59771
   H2O + Mesaconyl-CoA <=> MNXM5993  (cytosol)
   Genes: 1185660.4.peg.912 or 1185660.4.peg.1548 or 1185660.4.peg.1440 or 1185660.4.peg.2234 or 1185660.4.peg.2984

524. MNXR59886
   H+ + Pimeloyl-CoA <=> MNXM5488 + H2O  (cytosol)
   Genes: 1185660.4.peg.769

525. MNXR60025
   2-Octaprenyl-3-methyl-6-methoxy-1,4-benzoquinone + NADPH + O2 => MNXM5555 + H2O + NADP+  (cytosol)
   Genes: 1185660.4.peg.459 or 1185660.4.peg.902

526. MNXR60319
   MNXM6828 + 2 H+ + NADH <=> MNXM6827 + H2O + NAD+  (cytosol)
   Genes: 1185660.4.peg.2630

527. MNXR60320
   MNXM6828 + 2 H+ + NADH + O2 => 3-Methylcatechol + CO2 + H2O + NAD+  (cytosol)
   Genes: 1185660.4.peg.2440 or 1185660.4.peg.1705

528. MNXR60327
   MNXM6112 + 2 H+ + NADH + O2 => 4-Methylcatechol + CO2 + H2O + NAD+  (cytosol)
   Genes: 1185660.4.peg.1705 or 1185660.4.peg.2440

529. MNXR60581
   MNXM5713 + CoA <=> MNXM3257 + Caffeoyl-CoA  (cytosol)
   Genes: 1185660.4.peg.3717

530. MNXR75221
   MNXM11326 + CoA <=> 4cmcoa + MNXM3257  (cytosol)
   Genes: 1185660.4.peg.3717

531. MNXR75218
   MNXM93760 + CoA <=> 4cmcoa + MNXM91262  (cytosol)
   Genes: 1185660.4.peg.3717

532. MNXR75220
   MNXM11217 + CoA <=> 4cmcoa + MNXM90709  (cytosol)
   Genes: 1185660.4.peg.3717

533. MNXR75249
   MNXM11215 + CoA <=> MNXM90709 + Caffeoyl-CoA  (cytosol)
   Genes: 1185660.4.peg.3717

534. MNXR75248
   MNXM12593 + CoA <=> MNXM91262 + Caffeoyl-CoA  (cytosol)
   Genes: 1185660.4.peg.3717

535. MNXR60651
   MNXM5766 + 2 H+ + NADH <=> MNXM1558 + H2O + NAD+  (cytosol)
   Genes: 1185660.4.peg.2630

536. MNXR60681
   MNXM794 + CoA + H+ <=> H2O + Alpha-Linolenoyl-CoA  (cytosol)
   Genes: 1185660.4.peg.2982

537. MNXR60682
   MNXM2801 + CoA + H+ <=> H2O + Timnodonyl coenzyme A  (cytosol)
   Genes: 1185660.4.peg.2982

538. MNXR60684
   MNXM5607 + CoA + H+ <=> Dihomo-gamma-linolenyl coenzyme A + H2O  (cytosol)
   Genes: 1185660.4.peg.2982

539. MNXR60685
   MNXM10780 + H2O <=> MNXM7102 + CoA + H+  (cytosol)
   Genes: 1185660.4.peg.769

540. MNXR60686
   CoA + H+ + Lignoceric acid <=> H2O + Lignocericyl coenzyme A  (cytosol)
   Genes: 1185660.4.peg.769

541. MNXR60687
   MNXM11852 + H2O <=> MNXM7404 + CoA + H+  (cytosol)
   Genes: 1185660.4.peg.769

542. MNXR60688
   MNXM11430 + H2O <=> MNXM11520 + CoA + H+  (cytosol)
   Genes: 1185660.4.peg.769

543. MNXR60689
   CoA + H+ + Nervonic acid <=> MNXM13000 + H2O  (cytosol)
   Genes: 1185660.4.peg.769

544. MNXR60692
   MNXM8271 + CoA + H+ <=> MNXM6497 + H2O  (cytosol)
   Genes: 1185660.4.peg.769

545. MNXR6164
   H+ + Hexadecanoate (n-C16:0) + All-trans-Retinol <=> MNXM918 + H2O  (cytosol)
   Genes: 1185660.4.peg.1804

546. MNXR61873
   MNXM19734 + MNXM91319 <=> MNXM7575 + H2O  (cytosol)
   Genes: 1185660.4.peg.3107

547. MNXR6274
   MNXM4567 + H+ <=> MNXM4566 + H2O  (cytosol)
   Genes: 1185660.4.peg.477

548. MNXR6283
   MNXM4818 + H2O <=> MNXM4819 + Phosphate  (cytosol)
   Genes: 1185660.4.peg.3371 or 1185660.4.peg.3692

549. MNXR62992
   Clupanodonic acid + CoA + H+ <=> Clupanodonyl CoA + H2O  (cytosol)
   Genes: 1185660.4.peg.769

550. MNXR6311
   H+ + O-Succinylbenzoyl-CoA => MNXM2306 + H2O  (cytosol)
   Genes: 1185660.4.peg.1897 or 1185660.4.peg.1896

551. MNXR6332
   MNXM3867 + H2O => 4-Nitrophenol + H+ + Phosphate  (cytosol)
   Genes: 1185660.4.peg.1832

552. MNXR6494
   (R)-3-Hydroxybutyryl-CoA <=> (S)-3-Hydroxybutanoyl-CoA  (cytosol)
   Genes: 1185660.4.peg.1548 or 1185660.4.peg.1548

553. MNXR6555
   MNXM2436 <=> MNXM3236  (cytosol)
   Genes: 1185660.4.peg.3611

554. MNXR6834
   MNXM1709 + H+ + NADH <=> 2-Dehydro-3-deoxy-D-gluconate + NAD+  (cytosol)
   Genes: 1185660.4.peg.145

555. MNXR6908
   3-Oxoacyl-CoA + H+ + NADPH <=> MNXM2446 + NADP+  (cytosol)
   Genes: 1185660.4.peg.3317 or 1185660.4.peg.2053

556. MNXR6969
   2 H+ + NADH + Salicylate <=> MNXM1593 + H2O + NAD+  (cytosol)
   Genes: 1185660.4.peg.2630

557. MNXR6970
   Ferulate + 2 H+ + NADPH <=> Coniferyl aldehyde + H2O + NADP+  (cytosol)
   Genes: 1185660.4.peg.974

558. MNXR70083
   Alpha-D-Ribose 5-phosphate + Uracil => MNXM2276 + H2O  (cytosol)
   Genes: ((1185660.4.peg.2837 or 1185660.4.peg.2628 or 1185660.4.peg.2862) and 1185660.4.peg.2593) or (unknown gene and 1185660.4.peg.285 and 1185660.4.peg.4566 and 1185660.4.peg.2089 and 1185660.4.peg.3755 and unknown gene)

559. MNXR70220
   MNXM114402 <=> H2O + Penicillin G C16H18N2O4S  (cytosol)
   Genes: 1185660.4.peg.2778 or 1185660.4.peg.2895 or 1185660.4.peg.2831 or 1185660.4.peg.3381

560. MNXR7063
   CO2 + phen <=> 4-Hydroxybenzoate + H+  (cytosol)
   Genes: 1185660.4.peg.2635

561. MNXR85555
   MNXM2847 + Diphosphate <=> 4-Hydroxybenzoate + MNXM968  (cytosol)
   Genes: 1185660.4.peg.1241

562. MNXR71149
   MNXM16872 + Nicotinamide <=> MNXM4769 + H+ + NAD+  (cytosol)
   Genes: 1185660.4.peg.3230 or 1185660.4.peg.945

563. MNXR71171
   MNXM4474 + 2 Diphosphate <=> MNXM4473 + 2 Dimethylallyl diphosphate  (cytosol)
   Genes: 1185660.4.peg.1241

564. MNXR71500
   MNXM4827 + Diphosphate <=> MNXM2250 + Dimethylallyl diphosphate  (cytosol)
   Genes: 1185660.4.peg.1776

565. MNXR75271
   MNXM2845 + Diphosphate <=> ADP C10H12N5O10P2 + Dimethylallyl diphosphate  (cytosol)
   Genes: 1185660.4.peg.1775

566. MNXR85709
   MNXM3671 + Diphosphate <=> ATP C10H12N5O13P3 + Dimethylallyl diphosphate  (cytosol)
   Genes: 1185660.4.peg.1775

567. MNXR71184
   Acetyl phosphate + H+ + hso3 <=> 2-sulfoacetaldehyde + Phosphate  (cytosol)
   Genes: 1185660.4.peg.1154

568. MNXR7133
   MNXM3511 + H2O <=> D-Glutamate  (cytosol)
   Genes: 1185660.4.peg.1510

569. MNXR7136
   MNXM4285 + H2O <=> MNXM4636  (cytosol)
   Genes: 1185660.4.peg.4025

570. MNXR71393
   MNXM3629 + H2O <=> MNXM4630  (cytosol)
   Genes: 1185660.4.peg.1925

571. MNXR71411
   MNXM1025 + NADPH + O2 => MNXM2391 + H2O + NADP+  (cytosol)
   Genes: 1185660.4.peg.1457

572. MNXR71594
   D-Ribose <=> D-Ribulose  (cytosol)
   Genes: 1185660.4.peg.2627

573. MNXR7212
   2 H+ + NADH + O2 + Salicylate => Catechol + CO2 + H2O + NAD+  (cytosol)
   Genes: 1185660.4.peg.1705 or 1185660.4.peg.2440

574. MNXR73656
   GTP C10H12N5O14P3 + H2O => MNXM53766  (cytosol)
   Genes: 1185660.4.peg.4161 or 1185660.4.peg.1823

575. MNXR85297
   MNXM2773 + Formate + H+ <=> MNXM53766 + H2O  (cytosol)
   Genes: 1185660.4.peg.4161 or 1185660.4.peg.1823

576. MNXR73713
   MNXM12558 + H2O => 2 H+ + UMP C9H11N2O9P + UTP C9H11N2O15P3  (cytosol)
   Genes: 1185660.4.peg.1130

577. MNXR73934
   MNXM7176 + 2 Hydrogen peroxide + 2 H+ + 2 Superoxide anion => 2 3 Hydroxyanthranilate C7H7NO3 + 4 O2  (cytosol)
   Genes: 1185660.4.peg.4534 or 1185660.4.peg.3039 or 1185660.4.peg.4194 or 1185660.4.peg.3862 Closed in the default model.

578. MNXR74373
   H+ + NADPH + Trans-Hexadec-2-enoyl-[acyl-carrier protein] => MNXM25932 + NADP+  (cytosol)
   Genes: 1185660.4.peg.375

579. 3-Oxooctodecanoyl-ACP:malonyl-[acyl-carrier-protein] C-acyltransferase (decarboxylating) (rxn05460_c0), EC 2.3.1.0
   MNXM25932 + Malonyl-[acyl-carrier protein] => ACP + MNXM10116 + CO2  (cytosol)
   Genes: (1185660.4.peg.2283 or 1185660.4.peg.1140) and 1185660.4.peg.1145

580. MNXR74388
   MNXM2773 <=> MNXM4269  (cytosol)
   Genes: 1185660.4.peg.4161 or 1185660.4.peg.1823

581. MNXR74304
   MNXM4269 => 2-Amino-4-hydroxy-6-(erythro-1,2,3-trihydroxypropyl)dihydropteridine triphosphate + H2O  (cytosol)
   Genes: 1185660.4.peg.4161 or 1185660.4.peg.1823

582. MNXR7442
   H+ + NADPH + Protein disulfide <=> NADP+ + Protein dithiol  (cytosol)
   Genes: 1185660.4.peg.516

583. MNXR7459
   2 Iron (Fe3+) + NADH <=> 2 Fe2+ + H+ + NAD+  (cytosol)
   Genes: 1185660.4.peg.2856

584. MNXR74626
   5-Hydroxyisourate + H2O => MNXM114184 + CO2  (cytosol)
   Genes: unknown gene

585. MNXR74716
   MNXM6214 + 2 H+ + NADH <=> MNXM3397 + H2O + NAD+  (cytosol)
   Genes: 1185660.4.peg.2630

586. MNXR74717
   MNXM6454 + 2 H+ + NADH <=> MNXM13081 + H2O + NAD+  (cytosol)
   Genes: 1185660.4.peg.2630

587. MNXR74722
   MNXM36570 + CoA + H+ <=> MNXM6818 + H2O  (cytosol)
   Genes: 1185660.4.peg.769

588. MNXR74782
   5-Hydroxy-2-oxo-4-ureido-2,5-dihydro-1H-imidazole-5-carboxylate + H+ => MNXM114184 + CO2  (cytosol)
   Genes: unknown gene

589. MNXR74931
   MNXM6888 + 2 H+ + NADH <=> MNXM6887 + H2O + NAD+  (cytosol)
   Genes: 1185660.4.peg.2630

590. MNXR74932
   MNXM6888 + 2 H+ + NADH + O2 => MNXM10202 + CO2 + H2O + NAD+  (cytosol)
   Genes: 1185660.4.peg.2440 or 1185660.4.peg.1705

591. MNXR75041
   MNXM102 + Phosphate <=> MNXM209 + H2O  (cytosol)
   Genes: 1185660.4.peg.2793 or 1185660.4.peg.2792

592. MNXR7644
   H2O + Itaconyl CoA C26H35N7O19P3S <=> MNXM2358  (cytosol)
   Genes: 1185660.4.peg.1805

593. MNXR79704
   (R)-2,3-Dihydroxy-3-methylpentanoate => MNXM114147 + H2O  (cytosol)
   Genes: 1185660.4.peg.392

594. MNXR80323
   Acetaldehyde + Cobalt-precorrin-5b + 2 H+ <=> Cobalt-precorrin 5 + H2O  (cytosol)
   Genes: 1185660.4.peg.1458

595. MNXR80378
   ADPglucose C16H23N5O15P2 <=> ADP C10H12N5O10P2 + Glycogen C6H10O5  (cytosol)
   Genes: 1185660.4.peg.393

596. Glycogen exchange (EX_glycogen_e)
   Glycogen C6H10O5 =>  (cytosol)
   Genes: unknown gene

597. MNXR80382
   MNXM114214 + H2O + H+ => Sn-Glycero-3-phosphoethanolamine + Octadecanoate (n-C18:0)  (cytosol)
   Genes: 1185660.4.peg.477

598. MNXR80464
   4-Amino-5-hydroxymethyl-2-methylpyrimidine + Glycolaldehyde + H+ + 0.5 O2 + Phosphate => 5-amino-1-(5-phospho-D-ribosyl)imidazole + H2O  (cytosol)
   Genes: 1185660.4.peg.3276

599. MNXR79878
   5-amino-1-(5-phospho-D-ribosyl)imidazole + ATP C10H12N5O13P3 + Bicarbonate => 5-amino-1-(5-phospho-D-ribosyl)imidazole-4-carboxylate + ADP C10H12N5O10P2 + H+ + Phosphate  (cytosol)
   Genes: 1185660.4.peg.2586 and 1185660.4.peg.2585

600. MNXR8073
   ADP C10H12N5O10P2 + D-Arabinose 5-phosphate + H+ <=> D Arabinose C5H10O5 + ATP C10H12N5O13P3  (cytosol)
   Genes: 1185660.4.peg.1803

601. MNXR80794
   2-Octaprenyl-6-methoxyphenol + O2 => 2-Octaprenyl-6-methoxy-1,4-benzoquinone + H2O  (cytosol)
   Genes: 1185660.4.peg.901

602. MNXR80878
   MNXM8670 + H2O => Glycine + L-Proline  (cytosol)
   Genes: (1185660.4.peg.1672 or 1185660.4.peg.3572) or 1185660.4.peg.3472 or 1185660.4.peg.3347 or 1185660.4.peg.231 or 1185660.4.peg.3858 or 1185660.4.peg.231

603. MNXR5681
   L-Proline <=> D-Proline  (cytosol)
   Genes: 1185660.4.peg.4413

604. MNXR8129
   Putrescine + Spermidine <=> MNXM350 + Sym-Homospermidine  (cytosol)
   Genes: 1185660.4.peg.2760

605. MNXR8252
   MNXM4753 + ADP C10H12N5O10P2 + H+ <=> MNXM4871 + ATP C10H12N5O13P3  (cytosol)
   Genes: 1185660.4.peg.885

606. MNXR8269
   MNXM4547 + ADP C10H12N5O10P2 + H+ <=> MNXM3592 + ATP C10H12N5O13P3  (cytosol)
   Genes: 1185660.4.peg.638

607. MNXR8303
   MNXM4675 + ADP C10H12N5O10P2 + H+ <=> MNXM4606 + ATP C10H12N5O13P3  (cytosol)
   Genes: 1185660.4.peg.1071

608. MNXR84520
   3alpha,7alpha,12alpha-Trihydroxy-5beta-24-oxocholestanoyl-CoA + H+ + NADH <=> MNXM827 + NAD+  (cytosol)
   Genes: 1185660.4.peg.1548 or 1185660.4.peg.2234

609. MNXR84631
   MNXM5008 + 2 H+ + NADH <=> MNXM4381 + H2O + NAD+  (cytosol)
   Genes: 1185660.4.peg.2630

610. MNXR85287
   MNXM5008 + 2 H+ + NADPH <=> MNXM4381 + H2O + NADP+  (cytosol)
   Genes: 1185660.4.peg.2630

611. MNXR84761
   MNXM80910 + ATP C10H12N5O13P3 + H+ <=> MNXM90333 + ADP C10H12N5O10P2  (cytosol)
   Genes: 1185660.4.peg.3224

612. MNXR84794
   MNXM651 + H2O <=> D-Fructose 6-phosphate + Phosphate  (cytosol)
   Genes: 1185660.4.peg.1452

613. MNXR85335
   MNXM1659 <=> D-Fructose 6-phosphate  (cytosol)
   Genes: 1185660.4.peg.1816 or 1185660.4.peg.4064

614. MNXR84987
   CoA + H+ + Methylmalonate <=> H2O + (S)-Methylmalonyl-CoA  (cytosol)
   Genes: 1185660.4.peg.4235

615. MNXR85051
   L 1 Pyrroline 3 hydroxy 5 carboxylate C5H6NO3 + FADH2 <=> Trans 4 Hydroxy L proline C5H9NO3 + FAD  (cytosol)
   Genes: 1185660.4.peg.3682

616. MNXR85052
   MNXM2813 <=> Trans 4 Hydroxy L proline C5H9NO3  (cytosol)
   Genes: 1185660.4.peg.4413

617. MNXR85179
   MNXM90860 + H2O + Oxidized thioredoxin <=> MNXM21320 + Reduced thioredoxin  (cytosol)
   Genes: 1185660.4.peg.3769

618. MNXR85205
   MNXM17355 + MNXM96120 <=> MNXM5722 + MNXM5911  (cytosol)
   Genes: 1185660.4.peg.1298

619. MNXR85277
   6,7-Dihydrobiopterin + H2O <=> MNXM380  (cytosol)
   Genes: 1185660.4.peg.2085

620. MNXR85314
   AMP C10H12N5O7P + Holo-[carboxylase] + H+ <=> MNXM96175 + Biotinyl 5 AMP C20H27N7O9PS  (cytosol)
   Genes: 1185660.4.peg.3842

621. MNXR85362
   3-Hydroxypimelyl-CoA + H+ <=> MNXM6723 + H2O  (cytosol)
   Genes: 1185660.4.peg.769

622. MNXR85368
   MNXM1979 + H+ + NADH <=> NAD+ + O-Phospho-4-hydroxy-L-threonine  (cytosol)
   Genes: 1185660.4.peg.895 or 1185660.4.peg.895

623. MNXR16307
   MNXM1213 + CO2 + NADH <=> NAD+ + O-Phospho-4-hydroxy-L-threonine  (cytosol)
   Genes: 1185660.4.peg.895

624. MNXR85427
   MNXM126482 + H2O <=> MNXM93768 + H+  (cytosol)
   Genes: 1185660.4.peg.2778 or 1185660.4.peg.2895 or 1185660.4.peg.2831 or 1185660.4.peg.3381

625. MNXR85460
   Adenosyl cobinamide phosphate + GDP C10H12N5O11P2 + H+ <=> Adenosyl cobinamide + GTP C10H12N5O14P3  (cytosol)
   Genes: 1185660.4.peg.2927

626. MNXR85587
   MNXM1979 + H+ => MNXM1213 + CO2  (cytosol)
   Genes: 1185660.4.peg.895

627. MNXR8716
   MNXM1213 + 1-deoxy-D-xylulose 5-phosphate => 2 H2O + H+ + Pyridoxine 5'-phosphate + Phosphate  (cytosol)
   Genes: 1185660.4.peg.7

628. MNXR85589
   Gamma-glutamyl-gamma-butyraldehyde + H2O + NAD+ => Gamma-glutamyl-gamma aminobutyric acid + 2 H+ + NADH  (cytosol)
   Genes: 1185660.4.peg.2630

629. MNXR85731
   MNXM90206 + CoA + H+ <=> Cervonyl coenzyme A + H2O  (cytosol)
   Genes: 1185660.4.peg.2982

630. MNXR85739
   MNXM9691 + CoA + H+ <=> MNXM9382 + H2O  (cytosol)
   Genes: 1185660.4.peg.769

631. MNXR8700
   MNXM2451 <=> MNXM2709 + H2O  (cytosol)
   Genes: 1185660.4.peg.3765

632. MNXR87148
   N-Acetyl-D-glucosamine + ATP C10H12N5O13P3 => N-Acetyl-D-glucosamine 6-phosphate + ADP C10H12N5O10P2 + H+  (cytosol)
   Genes: 1185660.4.peg.2797 or 1185660.4.peg.2853

633. MNXR87173
   ATP C10H12N5O13P3 + Alpha-D-Ribose 5-phosphate <=> ADP C10H12N5O10P2 + H+ + D-Ribose 1,5-bisphosphate  (cytosol)
   Genes: 1185660.4.peg.4131

634. MNXR8742
   N2-Acetyl-L-ornithine + Carbamoyl phosphate => MNXM3314 + H+ + Phosphate  (cytosol)
   Genes: 1185660.4.peg.2008 or 1185660.4.peg.3200

635. MNXR8903
   H+ + Malonate => Acetate + CO2  (cytosol)
   Genes: 1185660.4.peg.544 and 1185660.4.peg.547 and 1185660.4.peg.548 and 1185660.4.peg.545 and 1185660.4.peg.543 and 1185660.4.peg.546 and 1185660.4.peg.542

636. MNXR6532
   Acetate + Beta-Alanine <=> MNXM4701 + H2O  (cytosol)
   Genes: 1185660.4.peg.747

637. MNXR8926
   MNXM839 + H+ + NADH <=> MNXM1502 + NAD+  (cytosol)
   Genes: 1185660.4.peg.3035 or 1185660.4.peg.3115 or 1185660.4.peg.2389 or 1185660.4.peg.29 or 1185660.4.peg.180

638. MNXR9029
   MNXM1245 + 2 H+ + NADH <=> MNXM1883 + H2O + NAD+  (cytosol)
   Genes: 1185660.4.peg.2630

639. MNXR93624
   H2O + Trehalose <=> 2 D-Glucose  (cytosol)
   Genes: 1185660.4.peg.609

640. MNXR93625
   2 Sucrose C12H22O11 <=> MNXM6568 + D-Glucose  (cytosol)
   Genes: 1185660.4.peg.3404

641. MNXR93716
   MNXM5664 + H2O <=> Cellobiose + D-Glucose  (cytosol)
   Genes: 1185660.4.peg.1837

642. MNXR14507
   Cellobiose + H2O => 2 glc_bD  (cytosol)
   Genes: (1185660.4.peg.1420 or 1185660.4.peg.1308 or 1185660.4.peg.3662) or 1185660.4.peg.1833 or 1185660.4.peg.2802

643. MNXR59713
   MNXM4339 + glc_bD <=> MNXM36578 + H2O  (cytosol)
   Genes: 1185660.4.peg.4091 or 1185660.4.peg.1531 or 1185660.4.peg.2807 or 1185660.4.peg.1812 or 1185660.4.peg.1532

644. MNXR6106
   Cellobiose + H2O => 2 D-Glucose  (cytosol)
   Genes: (1185660.4.peg.3662 or 1185660.4.peg.1308 or 1185660.4.peg.1420) or 1185660.4.peg.2802 or 1185660.4.peg.1837

645. MNXR93797
   H2O + Maltotetraose <=> MNXM5664 + D-Glucose  (cytosol)
   Genes: 1185660.4.peg.1837

646. MNXR93798
   H2O + Maltopentaose <=> D-Glucose + Maltotetraose  (cytosol)
   Genes: 1185660.4.peg.1837

647. MNXR93840
   Cis-beta-D-Glucosyl-2-hydroxycinnamate + H2O <=> Cis-2-Hydroxy cinnamate + D-Glucose  (cytosol)
   Genes: 1185660.4.peg.2802

648. MNXR93844
   H2O + Maltoheptaose <=> MNXM46033 + D-Glucose  (cytosol)
   Genes: 1185660.4.peg.1837

649. MNXR93845
   D-Glucose + Maltopentaose <=> MNXM46033 + H2O  (cytosol)
   Genes: 1185660.4.peg.1837

650. MNXR94066
   MNXM7214 + H2O <=> MNXM3000 + D-Glucose  (cytosol)
   Genes: 1185660.4.peg.2802

651. MNXR94163
   Maltose C12H22O11 + Maltotriose C18H32O16 <=> D-Glucose + Maltotetraose  (cytosol)
   Genes: 1185660.4.peg.396

652. MNXR94164
   D-Glucose + Maltopentaose <=> Maltose C12H22O11 + Maltotetraose  (cytosol)
   Genes: 1185660.4.peg.396

653. MNXR94165
   D-Glucose + Maltohexaose <=> Maltose C12H22O11 + Maltopentaose  (cytosol)
   Genes: 1185660.4.peg.396

654. MNXR94166
   Maltose C12H22O11 + Maltohexaose <=> D-Glucose + Maltoheptaose  (cytosol)
   Genes: 1185660.4.peg.396

655. MNXR94312
   MNXM10679 + H2O <=> D-Glucose + Methanol  (cytosol)
   Genes: 1185660.4.peg.3662 or 1185660.4.peg.1420 or 1185660.4.peg.1308

656. MNXR94313
   MNXM10816 + H2O <=> D-Glucose + Methanol  (cytosol)
   Genes: 1185660.4.peg.1308 or 1185660.4.peg.1420 or 1185660.4.peg.3662

657. Lactose galactohydrolase (rxn00816_c0), EC 3.2.1.108, 3.2.1.23
   Beta D-Galactose + D-Glucose <=> H2O + Lactose C12H22O11  (cytosol)
   Genes: (1185660.4.peg.1531 or 1185660.4.peg.4091 or 1185660.4.peg.2807 or 1185660.4.peg.1532 or 1185660.4.peg.1812) or (1185660.4.peg.1532 or 1185660.4.peg.1812 or 1185660.4.peg.2807 or 1185660.4.peg.1531 or 1185660.4.peg.4091)

658. MNXR84532
   Methanol + Pyrroloquinoline-quinone => Formaldehyde + H+ + Reduced pyrroloquinoline-quinone  (cytosol)
   Genes: 1185660.4.peg.673

659. MNXR85856
   CO2 + Methanol + Pyropheophorbide a <=> H2O + Pheophorbide a  (cytosol)
   Genes: 1185660.4.peg.147

660. MNXR93681
   Trans-Cinnamate + Ammonium <=> L-Phenylalanine  (cytosol)
   Genes: 1185660.4.peg.1498

661. MNXR70958
   O2 + L-Phenylalanine + Tetrahydrobiopterin => MNXM380 + L-Tyrosine  (cytosol)
   Genes: 1185660.4.peg.149

662. MNXR93715
   3-Methyl-2-oxobutanoate + H+ + NADH + Ammonium <=> H2O + NAD+ + L-Valine  (cytosol)
   Genes: 1185660.4.peg.1583

663. MNXR93746
   Guanosine + H2O + H+ <=> Ammonium + Xanthosine  (cytosol)
   Genes: 1185660.4.peg.1879

664. MNXR93752
   MNXM770 + Ammonium => MNXM1992 + H2O + H+  (cytosol)
   Genes: 1185660.4.peg.2465 or 1185660.4.peg.775

665. MNXR93753
   N-Formyl-L-glutamate + Ammonium <=> N-Formimidoyl-L-glutamate + H2O  (cytosol)
   Genes: 1185660.4.peg.1500

666. MNXR93771
   Creatinine + H2O + H+ <=> MNXM1762 + Ammonium  (cytosol)
   Genes: 1185660.4.peg.3586 or 1185660.4.peg.778

667. MNXR93774
   6-Pyruvoyl-5,6,7,8-tetrahydropterin + H2O + H+ <=> MNXM4882 + Ammonium  (cytosol)
   Genes: 1185660.4.peg.2028

668. MNXR93778
   MNXM3219 <=> Ammonium + Acrylyl CoA  (cytosol)
   Genes: 1185660.4.peg.2001

669. MNXR4458
   MNXM1263 <=> H2O + Acrylyl CoA  (cytosol)
   Genes: (1185660.4.peg.912 or 1185660.4.peg.2984 or 1185660.4.peg.1548 or 1185660.4.peg.1440 or 1185660.4.peg.2234) or 1185660.4.peg.2339

670. MNXR93834
   MNXM4389 + CO2 + Ammonium <=> MNXM4401 + H2O + 2 H+  (cytosol)
   Genes: 1185660.4.peg.2408

671. MNXR93864
   CO2 + Ammonium + Urea CH4N2O <=> MNXM1545 + H2O + H+  (cytosol)
   Genes: 1185660.4.peg.3595 or 1185660.4.peg.3339

672. MNXR93865
   Allophanate C2H3N2O3 + Ammonium <=> MNXM1545 + H2O  (cytosol)
   Genes: 1185660.4.peg.3339 or 1185660.4.peg.3595

673. MNXR93869
   MNXM5065 + H2O => Benzoate + Ammonium  (cytosol)
   Genes: 1185660.4.peg.1978 or 1185660.4.peg.2410

674. MNXR93881
   5-Hydroxyisourate + H2O => Allantoin + CO2  (cytosol)
   Genes: unknown gene

675. MNXR93945
   MNXM265 + H+ + NADH + Ammonium <=> MNXM42008 + H2O + NAD+  (cytosol)
   Genes: 1185660.4.peg.1583

676. MNXR93946
   MNXM265 + H+ + NADPH + Ammonium <=> MNXM42008 + H2O + NADP+  (cytosol)
   Genes: 1185660.4.peg.1583

677. MNXR94179
   MNXM147349 + ATP C10H12N5O13P3 <=> ADP C10H12N5O10P2 + 1,2-didodecanoyl-sn-glycerol 3-phosphate  (cytosol)
   Genes: 1185660.4.peg.885

678. MNXR94181
   MNXM147350 + ATP C10H12N5O13P3 <=> ADP C10H12N5O10P2 + 1,2-ditetradec-7-enoyl-sn-glycerol 3-phosphate  (cytosol)
   Genes: 1185660.4.peg.885

679. MNXR94182
   MNXM146746 + ATP C10H12N5O13P3 <=> ADP C10H12N5O10P2 + 1,2-dihexadec-9-enoyl-sn-glycerol 3-phosphate  (cytosol)
   Genes: 1185660.4.peg.885

680. MNXR94184
   MNXM146747 + ATP C10H12N5O13P3 <=> ADP C10H12N5O10P2 + 1,2-dioctadec-11-enoyl-sn-glycerol 3-phosphate  (cytosol)
   Genes: 1185660.4.peg.885

681. MNXR94246
   MNXM146608 + H2O => MNXM146497 + Tetradecenoate (n-C14:1)  (cytosol)
   Genes: 1185660.4.peg.1329

682. MNXR94218
   MNXM146497 + H2O => Sn-Glycero-3-phosphoethanolamine + Tetradecenoate (n-C14:1)  (cytosol)
   Genes: 1185660.4.peg.477

683. MNXR94251
   MNXM145918 + H2O => MNXM146502 + Tetradecenoate (n-C14:1)  (cytosol)
   Genes: 1185660.4.peg.1329

684. MNXR94223
   MNXM146502 + H2O => Glycerophosphoglycerol + Tetradecenoate (n-C14:1)  (cytosol)
   Genes: 1185660.4.peg.477

685. MNXR94257
   MNXM146608 + H2O => MNXM147672 + Tetradecenoate (n-C14:1)  (cytosol)
   Genes: 1185660.4.peg.1329

686. MNXR94262
   MNXM145918 + H2O => MNXM147677 + Tetradecenoate (n-C14:1)  (cytosol)
   Genes: 1185660.4.peg.1329

687. MNXR94267
   DTDP-L-rhamnose + 3 H+ + Kdo-phospho-heptosyl-phospho-heptosyl-heptosyl-kdo2-lipidA => MNXM92389 + DTDP C10H13N2O11P2  (cytosol)
   Genes: unknown gene

688. MNXR94325
   DTDP C10H13N2O11P2 + H+ + NADP+ <=> DTTP C10H13N2O14P3 + NAD+  (cytosol)
   Genes: 1185660.4.peg.1451

689. MNXR94426
   MNXM6115 + H2O + H+ <=> MNXM6908 + Ammonium  (cytosol)
   Genes: 1185660.4.peg.2394

690. MPPM
   D-Mannose 6-phosphate <=> D-Mannose 1-phosphate  (cytosol)
   Genes: 1185660.4.peg.3788 or 1185660.4.peg.3416

691. Gal-beta1->3GalNAc-beta1->4Gal-beta1->4Glc-beta1->1'Cer (rxn03462_c0), EC 3.2.1.23
   MNXM63441 + Beta D-Galactose <=> MNXM2977 + H2O  (cytosol)
   Genes: 1185660.4.peg.2807 or 1185660.4.peg.1532 or 1185660.4.peg.1812 or 1185660.4.peg.1531 or 1185660.4.peg.4091

692. 4-methyl-3-oxo-hexanoyl-ACP:malonyl-[acyl-carrier-protein] C-acyltransferase (decarboxylating) (rxn05359_c0), EC 2.3.1.0
   MNXM9860 + Malonyl-[acyl-carrier protein] => ACP + MNXM10219 + CO2  (cytosol)
   Genes: 1185660.4.peg.1145 and (1185660.4.peg.1140 or 1185660.4.peg.2283)

693. 3-methylbutanoyl-ACP:malonyl-[acyl-carrier-protein] C-acyltransferase (decarboxylating) (rxn05384_c0), EC 2.3.1.0
   MNXM11926 + Malonyl-[acyl-carrier protein] => ACP + MNXM10327 + CO2  (cytosol)
   Genes: 1185660.4.peg.1145 and (1185660.4.peg.2283 or 1185660.4.peg.1140)

694. 2-methylpropionyl-ACP:malonyl-[acyl-carrier-protein] C-acyltransferase (decarboxylating) (rxn05409_c0), EC 2.3.1.0
   MNXM11912 + Malonyl-[acyl-carrier protein] => ACP + MNXM10220 + CO2  (cytosol)
   Genes: (1185660.4.peg.1140 or 1185660.4.peg.2283) and 1185660.4.peg.1145

695. ATP:[protein]-L-tyrosine O-phosphotransferase (receptor-type) (rxn06181_c0), EC 2.7.10.1, 2.7.10.2, 2.7.12.1
   MNXM7713 + ATP C10H12N5O13P3 + H+ <=> MNXM9056 + ADP C10H12N5O10P2  (cytosol)
   Genes: 1185660.4.peg.2256

696. alpha-N-arabinofuranosidase (rxn09988_c0), EC 3.2.1.55
   MNXM42463 + 2 H2O => 3 L-Arabinose  (cytosol)
   Genes: 1185660.4.peg.4551

697. ATP:N-acetyl-D-glucosamine 1-phosphotransferase (rxn13990_c0), EC 2.7.1.162
   N-Acetyl-D-glucosamine + ATP C10H12N5O13P3 => N-Acetyl-D-glucosamine 1-phosphate + ADP C10H12N5O10P2 + H+  (cytosol)
   Genes: 1185660.4.peg.1095

698. MNXR15262
   3-Hydroxypropanoate + ATP C10H12N5O13P3 + CoA => MNXM1263 + ADP C10H12N5O10P2 + Phosphate  (cytosol)
   Genes: 1185660.4.peg.1539

699. MNXR160
   MNXM1263 + H2O <=> 3-Hydroxypropanoate + CoA + H+  (cytosol)
   Genes: 1185660.4.peg.1539